Protein glycosylation in [Brevibacterium] flavum

Class: Protein modification. Proteins placed by automatic annotation (unreviewed entries).

Other members. Genes: YH66_04770 (A0A0F6Z4M0)
